Carbohydrate-active enzymes of one genome, by CAZy family (locus or protein name [GenBank protein]).
Glycoside Hydrolases (GH) in 34 proteins; GlycosylTransferases (GT) in 17 proteins; Polysaccharide Lyases (PL) in 2 proteins; Carbohydrate Esterases (CE) in 2 proteins; Carbohydrate-Binding Modules (CBM) in 8 proteins

GH1 (4): I6I44_07550 (LacG) [QQY16851.1]; I6I44_06165 [QQY16589.1]; I6I44_00610 [QQY17490.1]; I6I44_09510 [QQY17217.1]
GH2 (2): I6I44_09955 (UidA) [QQY17295.1]; I6I44_00560 [QQY17481.1]
GH3 (1): I6I44_09920 [QQY17288.1]
GH13 (5): I6I44_02300 [QQY17784.1]; I6I44_05985 [QQY16555.1]; I6I44_01300 (TreC) [QQY17597.1]; I6I44_04885 [QQY18218.1]; I6I44_04375 [QQY18129.1]
GH23 (1): I6I44_07830 [QQY16906.1]
GH25 (1): I6I44_06335 [QQY16622.1]
GH32 (1): I6I44_02430 [QQY17809.1]
GH35 (1): I6I44_06645 [QQY16680.1]
GH38 (1): I6I44_00630 [QQY17494.1]
GH73 (3): I6I44_07325 [QQY16810.1]; I6I44_07320 [QQY16809.1]; I6I44_02635 [QQY17846.1]
GH77 (1): I6I44_09375 (MalQ) [QQY17193.1]
GH84 (1): I6I44_00615 [QQY17491.1]
GH88 (1): I6I44_06490 [QQY16651.1]
GH92 (1): I6I44_00600 [QQY17489.1]
GH125 (1): I6I44_00625 [QQY17493.1]
GH170 (1): I6I44_09505 [QQY17216.1]
GHnc (4): I6I44_04575 [QQY18169.1]; I6I44_02470 [QQY17816.1]; I6I44_01010 [QQY17542.1]; I6I44_07930 [QQY16924.1]
GT2 (4): I6I44_05955 [QQY16550.1]; I6I44_07000 [QQY16746.1]; I6I44_07025 [QQY16751.1]; I6I44_07040 [QQY16754.1]
GT4 (3): I6I44_05990 [QQY16556.1]; I6I44_06995 [QQY16745.1]; I6I44_05995 [QQY16557.1]
GT5 (1): I6I44_06845 (GlgA) [QQY16717.1]
GT28 (1): I6I44_00210 [QQY17414.1]
GT35 (1): I6I44_09370 (GlgP) [QQY17192.1]
GT51 (3): I6I44_03165 (Pbp1A) [QQY17944.1]; I6I44_01455 (Pbp2A) [QQY17626.1]; I6I44_03885 (Pbp1B) [QQY18043.1]
GT119 (2): I6I44_06370 [QQY16629.1]; I6I44_06725 [QQY16694.1]
GTnc (2): I6I44_07020 [QQY16750.1]; I6I44_07035 [QQY16753.1]
PL12 (1): I6I44_06470 [QQY16647.1]
CE4 (1): I6I44_10025 [QQY17308.1]
CE9 (1): I6I44_03000 (NagA) [QQY17912.1]
CBM34+GH13 (1): I6I44_09425 [QQY17200.1]
CBM41+CBM41+CBM48+GH13 (1): I6I44_04380 [QQY18130.1]
CBM41+CBM48+GH13 (1): I6I44_06825 (PulA) [QQY18309.1]
CBM48+GH13 (1): I6I44_06830 (GlgB) [QQY16714.1]
CBM50 (1): I6I44_05785 [QQY16521.1]
CBM70+PL8 (1): I6I44_06520 (fragment) [QQY18308.1]

Name of this entry: Streptococcus dysgalactiae FDAARGOS_1087.